A KEGG organism pathway
Organism: Bremerella sp. P1 (Prokaryotes > Bacteria > Planctomycetota > Bremerella)
Derived from the reference map by orthology, which does not show that the pathway is active here.

Reaction sequence 1:
(1) alpha-D-Glucose => alpha-D-Glucose 6-phosphate. ATP + alpha-D-Glucose <=> ADP + alpha-D-Glucose 6-phosphate (R01786, EC 2.7.1.2). Catalysed by glucokinase: PSR63_05715, PSR63_13310.
(2) alpha-D-Glucose 6-phosphate <=> D-Fructose 6-phosphate (R13199, EC 5.3.1.9). Catalysed by glucose-6-phosphate isomerase: pgi (PSR63_21245).
(3) D-Fructose 6-phosphate => D-Fructose 1,6-bisphosphate. ATP + D-Fructose 6-phosphate <=> ADP + D-Fructose 1,6-bisphosphate (R00756, EC 2.7.1.11). Catalysed by ATP-dependent phosphofructokinase / diphosphate-dependent phosphofructokinase: PSR63_00320, PSR63_02080.
(4) D-Fructose 1,6-bisphosphate <=> Glycerone phosphate + D-Glyceraldehyde 3-phosphate (R01068, EC 4.1.2.13). Catalysed by fructose-bisphosphate aldolase, class I: PSR63_21240; fructose-bisphosphate aldolase, class II: fba (PSR63_13415).
(5) Glycerone phosphate <=> D-Glyceraldehyde 3-phosphate. D-Glyceraldehyde 3-phosphate <=> Glycerone phosphate (R01015, EC 5.3.1.1). Catalysed by triosephosphate isomerase (TIM): tpiA (PSR63_20475).
(6) D-Glyceraldehyde 3-phosphate <=> 3-Phospho-D-glyceroyl phosphate. D-Glyceraldehyde 3-phosphate + Orthophosphate + NAD+ <=> 3-Phospho-D-glyceroyl phosphate + NADH + H+ (R01061, EC 1.2.1.12). Catalysed by glyceraldehyde 3-phosphate dehydrogenase (phosphorylating): gap (PSR63_09555).
(7) 3-Phospho-D-glyceroyl phosphate <=> 3-Phospho-D-glycerate. ATP + 3-Phospho-D-glycerate <=> ADP + 3-Phospho-D-glyceroyl phosphate (R01512, EC 2.7.2.3). Catalysed by phosphoglycerate kinase: PSR63_14510.
(8) 3-Phospho-D-glycerate <=> 2-Phospho-D-glycerate. 2-Phospho-D-glycerate <=> 3-Phospho-D-glycerate (R01518, EC 5.4.2.12). Catalysed by 2,3-bisphosphoglycerate-independent phosphoglycerate mutase: PSR63_04800, PSR63_23260.
(9) 2-Phospho-D-glycerate <=> Phosphoenolpyruvate. 2-Phospho-D-glycerate <=> Phosphoenolpyruvate + H2O (R00658, EC 4.2.1.11). Catalysed by enolase 1/2/3: eno (PSR63_01565).
(10) Phosphoenolpyruvate => Pyruvate. ATP + Pyruvate <=> ADP + Phosphoenolpyruvate (R00200, EC 2.7.1.40). Catalysed by pyruvate kinase: pyk (PSR63_03255), PSR63_08780, PSR63_25460.

Reaction sequence 2:
(1) Oxaloacetate => Phosphoenolpyruvate. ATP + Oxaloacetate <=> ADP + Phosphoenolpyruvate + CO2 (R00341, EC 4.1.1.49). Catalysed by phosphoenolpyruvate carboxykinase (ATP): pckA (PSR63_22895).
(2) Phosphoenolpyruvate <=> 2-Phospho-D-glycerate. Reaction R00658 (eno), as in step 9 of reaction sequence 1.
(3) 2-Phospho-D-glycerate <=> 3-Phospho-D-glycerate. Reaction R01518 (PSR63_04800, PSR63_23260), as in step 8 of reaction sequence 1.
(4) 3-Phospho-D-glycerate <=> 3-Phospho-D-glyceroyl phosphate. Reaction R01512 (PSR63_14510), as in step 7 of reaction sequence 1.
(5) 3-Phospho-D-glyceroyl phosphate <=> D-Glyceraldehyde 3-phosphate. Reaction R01061 (gap), as in step 6 of reaction sequence 1.
(6) D-Glyceraldehyde 3-phosphate <=> Glycerone phosphate. Reaction R01015 (tpiA), as in step 5 of reaction sequence 1.
(7) Glycerone phosphate + D-Glyceraldehyde 3-phosphate <=> D-Fructose 1,6-bisphosphate. Reaction R01068 (PSR63_21240, fba), as in step 4 of reaction sequence 1.
(8) D-Fructose 1,6-bisphosphate => D-Fructose 6-phosphate. D-Fructose 1,6-bisphosphate + H2O <=> D-Fructose 6-phosphate + Orthophosphate (R00762, EC 3.1.3.11). Catalysed by fructose-1,6-bisphosphatase III: PSR63_07710.

Reaction sequence 3:
(1) Pyruvate + Thiamin diphosphate => 2-(alpha-Hydroxyethyl)thiamine diphosphate. Pyruvate + Thiamin diphosphate <=> 2-(alpha-Hydroxyethyl)thiamine diphosphate + CO2 (R00014, EC 1.2.4.1). Catalysed by pyruvate dehydrogenase E1 component: aceE (PSR63_23305).
(2) 2-(alpha-Hydroxyethyl)thiamine diphosphate + Enzyme N6-(lipoyl)lysine <=> [Dihydrolipoyllysine-residue acetyltransferase] S-acetyldihydrolipoyllysine + Thiamin diphosphate (R03270, EC 1.2.4.1). Catalysed by pyruvate dehydrogenase E1 component: aceE.
(3) [Dihydrolipoyllysine-residue acetyltransferase] S-acetyldihydrolipoyllysine <=> Acetyl-CoA + Enzyme N6-(dihydrolipoyl)lysine. Acetyl-CoA + Enzyme N6-(dihydrolipoyl)lysine <=> CoA + [Dihydrolipoyllysine-residue acetyltransferase] S-acetyldihydrolipoyllysine (R02569, EC 2.3.1.12). Catalysed by pyruvate dehydrogenase E2 component (dihydrolipoyllysine-residue acetyltransferase): PSR63_23310.
* Alternative to steps 1-3: Pyruvate => Acetyl-CoA. Pyruvate + CoA + NAD+ <=> Acetyl-CoA + CO2 + NADH + H+ (R00209, EC 1.2.1.104). Catalysed by pyruvate dehydrogenase E1 component: aceE; dihydrolipoyl dehydrogenase: lpdA (PSR63_23300); pyruvate dehydrogenase E2 component (dihydrolipoyllysine-residue acetyltransferase): PSR63_23310. Alternatively: 2 Reduced ferredoxin + Acetyl-CoA + CO2 + 2 H+ <=> 2 Oxidized ferredoxin + Pyruvate + CoA (R01196, EC 1.2.7.1, 1.2.7.11). Catalysed by 2-oxoglutarate/2-oxoacid ferredoxin oxidoreductase subunit alpha: PSR63_19650; 2-oxoglutarate/2-oxoacid ferredoxin oxidoreductase subunit beta: PSR63_19655; pyruvate-ferredoxin/flavodoxin oxidoreductase: nifJ (PSR63_24945). Alternatively: Pyruvate + CoA + Oxidized flavodoxin <=> Acetyl-CoA + CO2 + Reduced flavodoxin (R10866, EC 1.2.8.1). Catalysed by pyruvate-ferredoxin/flavodoxin oxidoreductase: nifJ.
(4) Enzyme N6-(dihydrolipoyl)lysine <=> Enzyme N6-(lipoyl)lysine. Enzyme N6-(dihydrolipoyl)lysine + NAD+ <=> Enzyme N6-(lipoyl)lysine + NADH + H+ (R07618, EC 1.8.1.4). Catalysed by dihydrolipoyl dehydrogenase: lpdA.

Further reactions:
* alpha-D-Glucose <=> beta-D-Glucose (R01602, EC 5.1.3.3). Catalysed by aldose 1-epimerase: PSR63_08510, PSR63_20760.
* beta-D-Glucose => beta-D-Glucose 6-phosphate. ATP + beta-D-Glucose <=> ADP + beta-D-Glucose 6-phosphate (R01600, EC 2.7.1.2). Catalysed by glucokinase: PSR63_05715, PSR63_13310.
* alpha-D-Glucose 6-phosphate <=> beta-D-Glucose 6-phosphate (R02739, EC 5.3.1.9). Catalysed by glucose-6-phosphate isomerase: pgi.
* alpha-D-Glucose 6-phosphate <=> beta-D-Fructose 6-phosphate (R02740, EC 5.3.1.9). Catalysed by glucose-6-phosphate isomerase: pgi.
* D-Fructose 6-phosphate <=> D-Fructose 1,6-bisphosphate. Diphosphate + D-Fructose 6-phosphate <=> Orthophosphate + D-Fructose 1,6-bisphosphate (R00764, EC 2.7.1.90). Catalysed by ATP-dependent phosphofructokinase / diphosphate-dependent phosphofructokinase: PSR63_00320, PSR63_02080.
* Pyruvate <=> Phosphoenolpyruvate. ATP + Pyruvate + H2O <=> AMP + Phosphoenolpyruvate + Orthophosphate (R00199, EC 2.7.9.2). Catalysed by pyruvate, water dikinase: ppsA (PSR63_24950).
* Pyruvate <=> Phosphoenolpyruvate. ATP + Pyruvate + Orthophosphate <=> AMP + Phosphoenolpyruvate + Diphosphate (R00206, EC 2.7.9.1). Catalysed by pyruvate, orthophosphate dikinase: ppdK (PSR63_16620).
* Acetate => Acetyl-CoA. ATP + Acetate + CoA <=> AMP + Diphosphate + Acetyl-CoA (R00235, EC 6.2.1.1). Catalysed by acetyl-CoA synthetase: acs (PSR63_16900).
* Acetaldehyde <=> Acetate. Acetaldehyde + NAD+ + H2O <=> Acetate + NADH + H+ (R00710, EC 1.2.1.3). Catalysed by aldehyde dehydrogenase (NAD+): PSR63_21435, PSR63_24100.
* (S)-Lactate <=> Pyruvate. (S)-Lactate + NAD+ <=> Pyruvate + NADH + H+ (R00703, EC 1.1.1.27). Catalysed by L-lactate dehydrogenase: PSR63_04760, PSR63_20270, PSR63_26850.
* Ethanol <=> Acetaldehyde. Ethanol + NADP+ <=> Acetaldehyde + NADPH + H+ (R00746, EC 1.1.1.2). Catalysed by alcohol dehydrogenase (NADP+): PSR63_02685.
* Ethanol <=> Acetaldehyde. Ethanol + NAD+ <=> Acetaldehyde + NADH + H+ (R00754, EC 1.1.1.1). Catalysed by alcohol dehydrogenase, propanol-preferring: PSR63_25030.
* D-Glucose 1-phosphate <=> alpha-D-Glucose 6-phosphate (R00959, EC 5.4.2.2). Catalysed by phosphoglucomutase: PSR63_18275.
* Ethanol <=> Acetaldehyde. Ethanol + 2 Ferricytochrome c <=> 2 Ferrocytochrome c + Acetaldehyde + 2 H+ (R05198, EC 1.1.2.8). Catalysed by alcohol dehydrogenase (cytochrome c): PSR63_15585.

Compounds on the reference map, across all species:
Pyruvate; Acetyl-CoA; D-Glucose; Acetate; Oxaloacetate; Thiamin diphosphate; Phosphoenolpyruvate; Acetaldehyde; D-Fructose 6-phosphate; D-Glucose 1-phosphate; Glycerone phosphate; D-Glyceraldehyde 3-phosphate; (S)-Lactate; 3-Phospho-D-glycerate; beta-D-Glucose; 3-Phospho-D-glyceroyl phosphate; alpha-D-Glucose; D-Fructose 1,6-bisphosphate; Ethanol; 2-Phospho-D-glycerate; alpha-D-Glucose 6-phosphate; 2,3-Bisphospho-D-glycerate; beta-D-Glucose 6-phosphate; Salicin; 2-(alpha-Hydroxyethyl)thiamine diphosphate; Arbutin; Arbutin 6-phosphate; Salicin 6-phosphate; Enzyme N6-(lipoyl)lysine; Enzyme N6-(dihydrolipoyl)lysine; [Dihydrolipoyllysine-residue acetyltransferase] S-acetyldihydrolipoyllysine

This pathway is Glycolysis / Gluconeogenesis - Bremerella sp. P1.
KEGG pathway brem00010
Class: Metabolism > Carbohydrate metabolism

Glycolysis is the process of converting glucose into pyruvate and generating small amounts of ATP (energy) and NADH (reducing power). It is a central pathway that produces important precursor metabolites: six-carbon compounds of glucose-6P and fructose-6P and three-carbon compounds of glycerone-P, glyceraldehyde-3P, glycerate-3P, phosphoenolpyruvate, and pyruvate. Acetyl-CoA, another important precursor metabolite, is produced by oxidative decarboxylation of pyruvate. When the enzyme genes of this pathway are examined in completely sequenced genomes, the reaction steps of three-carbon compounds from glycerone-P to pyruvate form a conserved core module, which is found in almost all organisms and which sometimes contains operon structures in bacterial genomes. Gluconeogenesis is a synthesis pathway of glucose from noncarbohydrate precursors. It is essentially a reversal of glycolysis with minor variations of alternative paths.

Modules complete in this genome:
* Glycolysis, core module involving three-carbon compounds (M00002)
* Gluconeogenesis, oxaloacetate => fructose-6P (M00003)
* Glycolysis (Embden-Meyerhof pathway), glucose => pyruvate (M00001)
* Pyruvate oxidation, pyruvate => acetyl-CoA (M00307)

Related pathways:
* Citrate cycle (TCA cycle); Pentose phosphate pathway; Starch and sucrose metabolism; Pyruvate metabolism; Propanoate metabolism; Carbon fixation by Calvin cycle
